AMP biosynthesis via de novo pathway in Pseudoalteromonas ruthenica

Class: Purine metabolism. Proteins placed by automatic annotation (unreviewed entries).

Sub-pathway: AMP from IMP
Step 1 of 2: adenylosuccinate synthase (EC 6.3.4.4). Genes: purA (TW72_02215, A0A0F4Q5E8)
  IMP + L-aspartate + GTP = N(6)-(1,2-dicarboxyethyl)-AMP + GDP + phosphate + 2 H(+) [RHEA:15753]
Step 2 of 2: adenylosuccinate lyase (EC 4.3.2.2). Genes: TW72_09740 (A0A0F4PWP0)
  (2S)-2-[5-amino-1-(5-phospho-beta-D-ribosyl)imidazole-4-carboxamido]succinate = 5-amino-1-(5-phospho-beta-D-ribosyl)imidazole-4-carboxamide + fumarate [RHEA:23920]
  N(6)-(1,2-dicarboxyethyl)-AMP = fumarate + AMP [RHEA:16853]
